Clusters of the STRING functional association network
Organism: Arabidopsis thaliana
Each line gives the genes, then the name.

A0JPZ2_ARATH, RXW8, NGA4, IP5P11, EMB2261, Q5XV37_ARATH, HIPP31, PI4KG6, COR413IM1, HEC1, NHL3, MCL19.13, MZN14.5, RLP40, F6N7.20, BIG2, LECRK62 -> Mostly uncharacterized, incl. Integral component of plastid inner membrane, and Carpel formation
A0JPZ2_ARATH, RXW8, NGA4, Q5XV37_ARATH, HIPP31, COR413IM1, NHL3, MCL19.13, MZN14.5, F6N7.20 -> Mixed, incl. Integral component of plastid inner membrane, and Response to singlet oxygen
A0JPZ2_ARATH, RXW8, NGA4, Q5XV37_ARATH, MCL19.13 -> Mixed, incl. Ion gated channel activity, and B3 domain-containing transcription factor LEC2-like
RLP39, K21L19.10, MCL19.5, MAJ23.20, NAC071, ERF3, MES8, EDA21, AIL7, WOX11, FLXL2, F24J7.180, LBD25, ROCK1, F10M23.330, F8A12.1, CML23, XTH20, F25I16.5, CLSY4, CYP71B23, ERF113, XTH19, OCT5, CRRSP7, GSTU26, WOX6 -> Mostly uncharacterized, incl. Beta-glucanase, and Oogenesis
RLP39, MAJ23.20, NAC071, MES8, EDA21, AIL7, F24J7.180, LBD25, CML23, XTH20, F25I16.5, CLSY4, CYP71B23, ERF113, XTH19, CRRSP7, GSTU26 -> Mostly uncharacterized, incl. Beta-glucanase, and Regulation of nitric oxide metabolic process
RLP39, MAJ23.20, AIL7, F24J7.180, LBD25, CML23, F25I16.5, CLSY4, CYP71B23, CRRSP7 -> Mixed, incl. Regulation of nitric oxide metabolic process, and Auxin mediated signaling pathway involved in phyllotactic patterning
RLP39, MAJ23.20, F24J7.180, CYP71B23, CRRSP7 -> Mixed, incl. Heat shock factor, and Leucine Rich Repeat
F23E12.70, F13C5.70, T20K24.14, NDX1, F6G3.130 -> Periodic tryptophan protein 1, and AAA domain
NAC071, MES8, XTH20, ERF113, XTH19, GSTU26 -> Mixed, incl. Cellular response to freezing, and Beta-glucanase
K21L19.10, MCL19.5, ERF3, WOX11, FLXL2, ROCK1, F10M23.330, F8A12.1, OCT5, WOX6 -> Mixed, incl. Oogenesis, and WUSCHEL-related homeobox 11-like
MCL19.5, ERF3, WOX11, F10M23.330, WOX6 -> Mixed, incl. Oogenesis, and WUSCHEL-related homeobox 11-like
T27C4.14, MCA23.24, RAF11, F14J22.9, T23E23.25, T1B3.1, F3G5.8, T8E24.12, F4JGJ8_ARATH, PHOX4, MOB2B, MOB2A, RAF10, PSA2, F7H19.240, T27I1.6, IQD22, ROPGEF14, FRL5, EMB1793, NLP2, MGN6.13, 4MMP, MOB1B, NLP1, F17I23.170, GATA18, WNK2, F14G6.22, MVA3.190, SDRd, T1G16.60, F14C21.55, F5E6.5, RBL2, DG1, OR, NAGLU, F22H5.9, SIGF, NLP4, TTN9, T15B3_160, T1E3_150, NLP9, NLP5, T8P21.9, CBSCBSPB2, F27C12.22, F11C10.11, F1P2.180, NLP3-2, PDE331, 5MMP -> Mixed, incl. PB1 domain, and PAS fold
T27C4.14, MCA23.24, RAF11, T23E23.25, T1B3.1, F3G5.8, T8E24.12, PHOX4, MOB2B, MOB2A, RAF10, PSA2, F7H19.240, IQD22, ROPGEF14, FRL5, NLP2, MGN6.13, 4MMP, MOB1B, NLP1, F17I23.170, GATA18, WNK2, F14G6.22, MVA3.190, SDRd, T1G16.60, F14C21.55, F5E6.5, RBL2, DG1, OR, NAGLU, F22H5.9, SIGF, NLP4, TTN9, T15B3_160, T1E3_150, NLP9, NLP5, T8P21.9, CBSCBSPB2, F27C12.22, F1P2.180, NLP3-2, PDE331, 5MMP -> Mixed, incl. PB1 domain, and PAS fold
T27C4.14, RAF11, T23E23.25, T1B3.1, F3G5.8, T8E24.12, MOB2B, MOB2A, RAF10, PSA2, F7H19.240, IQD22, ROPGEF14, NLP2, MGN6.13, 4MMP, MOB1B, NLP1, F17I23.170, WNK2, MVA3.190, SDRd, F14C21.55, F5E6.5, RBL2, OR, F22H5.9, NLP4, T15B3_160, T1E3_150, NLP5, T8P21.9, F27C12.22, F1P2.180, NLP3-2, 5MMP -> Mixed, incl. Protein NLP, and PAS fold
T27C4.14, RAF11, T23E23.25, F3G5.8, T8E24.12, MOB2B, MOB2A, RAF10, IQD22, ROPGEF14, NLP2, MGN6.13, 4MMP, MOB1B, NLP1, WNK2, F14C21.55, F5E6.5, RBL2, F22H5.9, NLP4, T1E3_150, NLP5, F1P2.180, NLP3-2, 5MMP -> Mixed, incl. Protein NLP, and PAS fold
T27C4.14, RAF11, F3G5.8, MOB2B, MOB2A, RAF10, IQD22, ROPGEF14, NLP2, MGN6.13, 4MMP, MOB1B, NLP1, F14C21.55, RBL2, NLP4, NLP5, NLP3-2, 5MMP -> Mixed, incl. Protein NLP, and Mob1/phocein family
T27C4.14, F3G5.8, MOB2B, MOB2A, ROPGEF14, NLP2, MGN6.13, MOB1B, NLP1, NLP4, NLP5, NLP3-2 -> Protein NLP, and Mob1/phocein family
MOB2A, ROPGEF14, NLP2, MOB1B, NLP3-2 -> Mob1/phocein family, and Protein NLP
RAF10, IQD22, 4MMP, RBL2, 5MMP -> Peptidase M10A, and Peptidase S54, rhomboid
T1B3.1, PSA2, MVA3.190, OR, T15B3_160, T8P21.9, F27C12.22 -> Heat shock protein DnaJ, cysteine-rich domain superfamily, and Positive regulation of carotenoid biosynthetic process
PHOX4, GATA18, F14G6.22, T1G16.60, DG1, NAGLU, SIGF, TTN9, NLP9, CBSCBSPB2, PDE331 -> Mixed, incl. Glycosaminoglycan degradation, and Pentatricopeptide repeat-containing protein DG1/EMB2279-like
GATA18, F14G6.22, DG1, SIGF, TTN9 -> Mixed, incl. Pentatricopeptide repeat-containing protein DG1/EMB2279-like, and GATA transcription factor 18/19/20
F14J22.9, F4JGJ8_ARATH, T27I1.6, EMB1793, F11C10.11 -> LYRM7, LYR domain, and Plant protein 1589 of unknown function (A_thal_3526)
AT3G58050, AT3G59570, F6A14.19, T32E8.13, F23A5.16, Dl3500c, T1O24.23, T21E18.21, T11A7.7, HULK2, F3N11.1, T9J22.28, F4IZK5_ARATH, HULK3, F4JDV4_ARATH, REN1, APY7, F4D11.180, F26P21.40, EMB2788, F2P16.24, T10F18.110, T10M13.5, A_IG005I10.17, JGB, BAM7, F19C24.5, T6D20.15, Q0WKW1_ARATH, T1M15.60, MUG13.24, T10F18.80, T12C22.5, NPGR2, T24P15.14, F27F5.22, NPG1, ROPGAP7, T18B16.160, M3E9.200, Dl3547c, TOL8, NPGR1, RL2-2, CBP60B, MHJ24.7, HULK1, F14O13.5, T22F11.8, T3G21-2, T12G13.150, T25N20.3 -> Mostly uncharacterized, incl. PWWP domain, and Protein NPG1-like
AT3G58050, AT3G59570, F6A14.19, T32E8.13, F23A5.16, Dl3500c, T1O24.23, T21E18.21, T11A7.7, HULK2, F4IZK5_ARATH, HULK3, F4JDV4_ARATH, REN1, APY7, F4D11.180, F26P21.40, F2P16.24, T10F18.110, T10M13.5, JGB, F19C24.5, T6D20.15, Q0WKW1_ARATH, MUG13.24, T10F18.80, T12C22.5, NPGR2, T24P15.14, F27F5.22, NPG1, ROPGAP7, M3E9.200, TOL8, NPGR1, RL2-2, CBP60B, MHJ24.7, HULK1, F14O13.5, T12G13.150, T25N20.3 -> Mostly uncharacterized, incl. Protein NPG1-like, and PWWP domain
AT3G58050, AT3G59570, T32E8.13, F23A5.16, Dl3500c, T1O24.23, HULK2, F4IZK5_ARATH, HULK3, F4JDV4_ARATH, APY7, F4D11.180, T10M13.5, F19C24.5, T6D20.15, MUG13.24, T12C22.5, T24P15.14, TOL8, CBP60B, HULK1, T12G13.150, T25N20.3 -> Mixed, incl. PWWP domain, and HIRA-interacting protein 3
AT3G58050, AT3G59570, T32E8.13, Dl3500c, T1O24.23, F4IZK5_ARATH, F4JDV4_ARATH, F4D11.180, T10M13.5, T6D20.15, MUG13.24, T12C22.5, T24P15.14, TOL8, T12G13.150, T25N20.3 -> Mixed, incl. HIRA-interacting protein 3, and PHD finger protein 12
AT3G58050, T32E8.13, Dl3500c, F4IZK5_ARATH, F4D11.180 -> Mixed, incl. Enhancer of polycomb-like, and PHD finger protein 12
AT3G59570, T1O24.23, T10M13.5, MUG13.24, T12C22.5, T24P15.14, T12G13.150 -> Mixed, incl. HIRA-interacting protein 3, and TBCC domain-containing protein 1
YCF37, SKL2, MIJ24.5, Q8VXY0_ARATH, MAP1C, SKL1 -> Mixed, incl. Shikimate kinase, and Peptidase M24A, methionine aminopeptidase, subfamily 1
F23A5.16, HULK2, HULK3, APY7, F19C24.5, CBP60B, HULK1 -> Mixed, incl. CID domain, and PWWP domain containing protein PWWP2-like
F6A14.19, T21E18.21, T11A7.7, REN1, F26P21.40, F2P16.24, T10F18.110, JGB, Q0WKW1_ARATH, T10F18.80, NPGR2, F27F5.22, NPG1, ROPGAP7, M3E9.200, NPGR1, RL2-2, MHJ24.7, F14O13.5 -> Mixed, incl. Protein NPG1-like, and Hyccin
F6A14.19, REN1, F26P21.40, JGB, Q0WKW1_ARATH, F27F5.22, ROPGAP7, M3E9.200, RL2-2, F14O13.5 -> Mixed, incl. Rho GTPase activation protein, and NusB family
F26P21.40, Q0WKW1_ARATH, F27F5.22, ROPGAP7, M3E9.200 -> Mixed, incl. NusB family, and Cell plate formation involved in plant-type cell wall biogenesis
T21E18.21, T11A7.7, F2P16.24, T10F18.80, NPG1, NPGR1, MHJ24.7 -> Mixed, incl. Hyccin, and Protein NPG1-like
F3N11.1, T9J22.28, T1M15.60, T18B16.160, Dl3547c, T22F11.8 -> Mixed, incl. Peptidase M28 family, and WD repeat-containing protein 11
F25P22.17, BCHC2, BCHC1, F28A23.100, Q8LC12_ARATH, MXI10.5, T22C5.20, F25P22.13 -> Mixed, incl. Neurobeachin/BDCP, DUF4704, and Uncharacterised conserved protein UCP031088, alpha/beta hydrolase, At1g15070
AUG1, XI-F, PDE327, AUG2, REM9, AUG3, AUG7, F22L4.17, AUG4, RBK1, ARI1, AUG6, T3M13.4, AUG5, T27C4.15, F7D8.30, T10C21.100, T10C21.90, T10C21.80, AUG8, PCMP-E52, ACHT5 -> Mixed, incl. HAUS complex, and Mitotic spindle microtubule
AUG1, PDE327, AUG2, REM9, AUG3, AUG7, AUG4, AUG6, AUG5, T27C4.15, F7D8.30, T10C21.100, T10C21.90, T10C21.80, AUG8 -> Mixed, incl. HAUS complex, and Mitotic spindle microtubule
AUG1, AUG3, AUG7, AUG4, AUG6 -> HAUS complex
